Organism: Marchantia polymorpha
Source: MapMan bin assignment (PLAZA 5.0)

Genes assigned to this bin (1):
- Mapoly0049s0082

MapMan bin: Carbohydrate metabolism > fermentation > lactic acid fermentation > L-lactate dehydrogenase
Identifier: 3.11.2.1
Parent bin: Carbohydrate metabolism > fermentation > lactic acid fermentation
